A KEGG organism pathway
Organism: Amycolatopsis albispora (Prokaryotes > Bacteria > Actinomycetota > Amycolatopsis)
The steps and any description are KEGG's general ones. This genome's genes are matched to them by orthology.

## Reaction sequence 1 (genes listed for only part of it)
Step 1: Acetyl-CoA <=> Malonyl-CoA. ATP + Acetyl-CoA + HCO3- <=> ADP + Orthophosphate + Malonyl-CoA (R00742, EC 6.4.1.2). Catalysed by acetyl-CoA carboxylase biotin carboxyl carrier protein: A4R43_23135; acetyl-CoA/propionyl-CoA/long-chain acyl-CoA carboxylase, biotin carboxylase, biotin carboxyl carrier protein: A4R43_35050; acetyl-CoA/propionyl-CoA carboxylase carboxyl transferase subunit: A4R43_05600, A4R43_37755.
Step 2: Malonyl-CoA => Malonyl-[acyl-carrier protein]. Malonyl-CoA + Acyl-carrier protein <=> CoA + Malonyl-[acyl-carrier protein] (R01626, EC 2.3.1.39). Catalysed by [acyl-carrier-protein] S-malonyltransferase: A4R43_18070.
Step 3: From the substrate of step 1: Acetyl-CoA => Acetyl-[acyl-carrier protein]. Reaction R01624. No gene is listed for this step.
Step 4: Acetyl-[acyl-carrier protein] + Malonyl-[acyl-carrier protein] => Acetoacetyl-[acp]. Acetyl-[acyl-carrier protein] + Malonyl-[acyl-carrier protein] <=> Acetoacetyl-[acp] + CO2 + Acyl-carrier protein (R04355, EC 2.3.1.179). Catalysed by 3-oxoacyl-[acyl-carrier-protein] synthase II: A4R43_12645, A4R43_18085, A4R43_38625.
Alternative to steps 3-4: Acetyl-CoA + Malonyl-[acyl-carrier protein] => Acetoacetyl-[acp]. Acetyl-CoA + Malonyl-[acyl-carrier protein] <=> Acetoacetyl-[acp] + CoA + CO2 (R10707, EC 2.3.1.180). Catalysed by 3-oxoacyl-[acyl-carrier-protein] synthase III: A4R43_02275, A4R43_12715, A4R43_18075, A4R43_27920, A4R43_37650.

## Further reactions
Acetoacetyl-[acp] <=> (3R)-3-Hydroxybutanoyl-[acyl-carrier protein]. (3R)-3-Hydroxybutanoyl-[acyl-carrier protein] + NADP+ <=> Acetoacetyl-[acp] + NADPH + H+ (R04533, EC 1.1.1.100). Catalysed by 3-oxoacyl-[acyl-carrier protein] reductase: A4R43_05355, A4R43_07340, A4R43_07365, A4R43_08340, A4R43_09160, A4R43_28230, A4R43_30620, fabG (A4R43_31090), A4R43_32205, A4R43_34300, A4R43_39090, A4R43_41805.
But-2-enoyl-[acyl-carrier protein] <=> Butyryl-[acp]. Butyryl-[acp] + NAD+ <=> But-2-enoyl-[acyl-carrier protein] + NADH + H+ (R04429, EC 1.3.1.9). Catalysed by enoyl-[acyl-carrier protein] reductase I: A4R43_12615; enoyl-[acyl-carrier protein] reductase II: A4R43_00305.
But-2-enoyl-[acyl-carrier protein] <=> Butyryl-[acp]. Butyryl-[acp] + NADP+ <=> But-2-enoyl-[acyl-carrier protein] + NADPH + H+ (R04430, EC 1.3.1.10). Catalysed by enoyl-[acyl-carrier protein] reductase I: A4R43_12615.
Butyryl-[acp] + Malonyl-[acyl-carrier protein] => 3-Oxohexanoyl-[acp]. Butyryl-[acp] + Malonyl-[acyl-carrier protein] <=> 3-Oxohexanoyl-[acp] + CO2 + Acyl-carrier protein (R04952, EC 2.3.1.179). Catalysed by 3-oxoacyl-[acyl-carrier-protein] synthase II: A4R43_12645, A4R43_18085, A4R43_38625.
3-Oxohexanoyl-[acp] <=> (3R)-3-Hydroxyhexanoyl-[acyl-carrier protein]. (3R)-3-Hydroxyhexanoyl-[acyl-carrier protein] + NADP+ <=> 3-Oxohexanoyl-[acp] + NADPH + H+ (R04953, EC 1.1.1.100). Catalysed by 3-oxoacyl-[acyl-carrier protein] reductase: A4R43_05355, A4R43_07340, A4R43_07365, A4R43_08340, A4R43_09160, A4R43_28230, A4R43_30620, fabG, A4R43_32205, A4R43_34300, A4R43_39090, A4R43_41805.
trans-Hex-2-enoyl-[acp] <=> Hexanoyl-[acp]. Hexanoyl-[acp] + NAD+ <=> trans-Hex-2-enoyl-[acp] + NADH + H+ (R04955, EC 1.3.1.9). Catalysed by enoyl-[acyl-carrier protein] reductase I: A4R43_12615; enoyl-[acyl-carrier protein] reductase II: A4R43_00305.
trans-Hex-2-enoyl-[acp] <=> Hexanoyl-[acp]. Hexanoyl-[acp] + NADP+ <=> trans-Hex-2-enoyl-[acp] + NADPH + H+ (R04956, EC 1.3.1.10). Catalysed by enoyl-[acyl-carrier protein] reductase I: A4R43_12615.
Hexanoyl-[acp] + Malonyl-[acyl-carrier protein] => 3-Oxooctanoyl-[acp]. Hexanoyl-[acp] + Malonyl-[acyl-carrier protein] <=> 3-Oxooctanoyl-[acp] + CO2 + Acyl-carrier protein (R04957, EC 2.3.1.179). Catalysed by 3-oxoacyl-[acyl-carrier-protein] synthase II: A4R43_12645, A4R43_18085, A4R43_38625.
3-Oxooctanoyl-[acp] <=> (3R)-3-Hydroxyoctanoyl-[acyl-carrier protein]. (3R)-3-Hydroxyoctanoyl-[acyl-carrier protein] + NADP+ <=> 3-Oxooctanoyl-[acp] + NADPH + H+ (R04536, EC 1.1.1.100). Catalysed by 3-oxoacyl-[acyl-carrier protein] reductase: A4R43_05355, A4R43_07340, A4R43_07365, A4R43_08340, A4R43_09160, A4R43_28230, A4R43_30620, fabG, A4R43_32205, A4R43_34300, A4R43_39090, A4R43_41805.
trans-Oct-2-enoyl-[acp] <=> Octanoyl-[acp]. Octanoyl-[acp] + NAD+ <=> trans-Oct-2-enoyl-[acp] + NADH + H+ (R04958, EC 1.3.1.9). Catalysed by enoyl-[acyl-carrier protein] reductase I: A4R43_12615; enoyl-[acyl-carrier protein] reductase II: A4R43_00305.
trans-Oct-2-enoyl-[acp] <=> Octanoyl-[acp]. Octanoyl-[acp] + NADP+ <=> trans-Oct-2-enoyl-[acp] + NADPH + H+ (R04959, EC 1.3.1.10). Catalysed by enoyl-[acyl-carrier protein] reductase I: A4R43_12615.
Octanoyl-[acp] + Malonyl-[acyl-carrier protein] => 3-Oxodecanoyl-[acp]. Octanoyl-[acp] + Malonyl-[acyl-carrier protein] <=> 3-Oxodecanoyl-[acp] + CO2 + Acyl-carrier protein (R04960, EC 2.3.1.179). Catalysed by 3-oxoacyl-[acyl-carrier-protein] synthase II: A4R43_12645, A4R43_18085, A4R43_38625.
3-Oxodecanoyl-[acp] <=> (3R)-3-Hydroxydecanoyl-[acyl-carrier protein]. (3R)-3-Hydroxydecanoyl-[acyl-carrier protein] + NADP+ <=> 3-Oxodecanoyl-[acp] + NADPH (R04534, EC 1.1.1.100). Catalysed by 3-oxoacyl-[acyl-carrier protein] reductase: A4R43_05355, A4R43_07340, A4R43_07365, A4R43_08340, A4R43_09160, A4R43_28230, A4R43_30620, fabG, A4R43_32205, A4R43_34300, A4R43_39090, A4R43_41805.
trans-Dec-2-enoyl-[acp] <=> Decanoyl-[acp]. Decanoyl-[acp] + NAD+ <=> trans-Dec-2-enoyl-[acp] + NADH + H+ (R04961, EC 1.3.1.9). Catalysed by enoyl-[acyl-carrier protein] reductase I: A4R43_12615; enoyl-[acyl-carrier protein] reductase II: A4R43_00305.
trans-Dec-2-enoyl-[acp] <=> Decanoyl-[acp]. Decanoyl-[acp] + NADP+ <=> trans-Dec-2-enoyl-[acp] + NADPH + H+ (R04962, EC 1.3.1.10). Catalysed by enoyl-[acyl-carrier protein] reductase I: A4R43_12615.
Decanoyl-[acp] + Malonyl-[acyl-carrier protein] => 3-Oxododecanoyl-[acp]. Decanoyl-[acp] + Malonyl-[acyl-carrier protein] <=> 3-Oxododecanoyl-[acp] + CO2 + Acyl-carrier protein (R04963, EC 2.3.1.179). Catalysed by 3-oxoacyl-[acyl-carrier-protein] synthase II: A4R43_12645, A4R43_18085, A4R43_38625.
3-Oxododecanoyl-[acp] <=> (3R)-3-Hydroxydodecanoyl-[acyl-carrier protein]. (3R)-3-Hydroxydodecanoyl-[acyl-carrier protein] + NADP+ <=> 3-Oxododecanoyl-[acp] + NADPH + H+ (R04964, EC 1.1.1.100). Catalysed by 3-oxoacyl-[acyl-carrier protein] reductase: A4R43_05355, A4R43_07340, A4R43_07365, A4R43_08340, A4R43_09160, A4R43_28230, A4R43_30620, fabG, A4R43_32205, A4R43_34300, A4R43_39090, A4R43_41805.
trans-Dodec-2-enoyl-[acp] <=> Dodecanoyl-[acyl-carrier protein]. Dodecanoyl-[acyl-carrier protein] + NAD+ <=> trans-Dodec-2-enoyl-[acp] + NADH + H+ (R04724, EC 1.3.1.9). Catalysed by enoyl-[acyl-carrier protein] reductase I: A4R43_12615; enoyl-[acyl-carrier protein] reductase II: A4R43_00305.
trans-Dodec-2-enoyl-[acp] <=> Dodecanoyl-[acyl-carrier protein]. Dodecanoyl-[acyl-carrier protein] + NADP+ <=> trans-Dodec-2-enoyl-[acp] + NADPH + H+ (R04725, EC 1.3.1.10). Catalysed by enoyl-[acyl-carrier protein] reductase I: A4R43_12615.
Dodecanoyl-[acyl-carrier protein] + Malonyl-[acyl-carrier protein] => 3-Oxotetradecanoyl-[acp]. Dodecanoyl-[acyl-carrier protein] + Malonyl-[acyl-carrier protein] <=> 3-Oxotetradecanoyl-[acp] + CO2 + Acyl-carrier protein (R04726, EC 2.3.1.179). Catalysed by 3-oxoacyl-[acyl-carrier-protein] synthase II: A4R43_12645, A4R43_18085, A4R43_38625.
3-Oxotetradecanoyl-[acp] <=> (3R)-3-Hydroxytetradecanoyl-[acyl-carrier protein]. (3R)-3-Hydroxytetradecanoyl-[acyl-carrier protein] + NADP+ <=> 3-Oxotetradecanoyl-[acp] + NADPH + H+ (R04566, EC 1.1.1.100). Catalysed by 3-oxoacyl-[acyl-carrier protein] reductase: A4R43_05355, A4R43_07340, A4R43_07365, A4R43_08340, A4R43_09160, A4R43_28230, A4R43_30620, fabG, A4R43_32205, A4R43_34300, A4R43_39090, A4R43_41805.
trans-Tetradec-2-enoyl-[acp] <=> Tetradecanoyl-[acp]. Tetradecanoyl-[acp] + NAD+ <=> trans-Tetradec-2-enoyl-[acp] + NADH + H+ (R04966, EC 1.3.1.9). Catalysed by enoyl-[acyl-carrier protein] reductase I: A4R43_12615; enoyl-[acyl-carrier protein] reductase II: A4R43_00305.
trans-Tetradec-2-enoyl-[acp] <=> Tetradecanoyl-[acp]. Tetradecanoyl-[acp] + NADP+ <=> trans-Tetradec-2-enoyl-[acp] + NADPH + H+ (R04967, EC 1.3.1.10). Catalysed by enoyl-[acyl-carrier protein] reductase I: A4R43_12615.
Tetradecanoyl-[acp] + Malonyl-[acyl-carrier protein] => 3-Oxohexadecanoyl-[acp]. Tetradecanoyl-[acp] + Malonyl-[acyl-carrier protein] <=> 3-Oxohexadecanoyl-[acp] + CO2 + Acyl-carrier protein (R04968, EC 2.3.1.179). Catalysed by 3-oxoacyl-[acyl-carrier-protein] synthase II: A4R43_12645, A4R43_18085, A4R43_38625.
3-Oxohexadecanoyl-[acp] <=> (3R)-3-Hydroxypalmitoyl-[acyl-carrier protein]. (3R)-3-Hydroxypalmitoyl-[acyl-carrier protein] + NADP+ <=> 3-Oxohexadecanoyl-[acp] + NADPH + H+ (R04543, EC 1.1.1.100). Catalysed by 3-oxoacyl-[acyl-carrier protein] reductase: A4R43_05355, A4R43_07340, A4R43_07365, A4R43_08340, A4R43_09160, A4R43_28230, A4R43_30620, fabG, A4R43_32205, A4R43_34300, A4R43_39090, A4R43_41805.
trans-Hexadec-2-enoyl-[acp] <=> Hexadecanoyl-[acp]. Hexadecanoyl-[acp] + NAD+ <=> trans-Hexadec-2-enoyl-[acp] + NADH + H+ (R04969, EC 1.3.1.9). Catalysed by enoyl-[acyl-carrier protein] reductase I: A4R43_12615; enoyl-[acyl-carrier protein] reductase II: A4R43_00305.
trans-Hexadec-2-enoyl-[acp] <=> Hexadecanoyl-[acp]. Hexadecanoyl-[acp] + NADP+ <=> trans-Hexadec-2-enoyl-[acp] + NADPH + H+ (R04970, EC 1.3.1.10). Catalysed by enoyl-[acyl-carrier protein] reductase I: A4R43_12615.
Hexadecanoic acid => Palmitoyl-CoA. ATP + Hexadecanoic acid + CoA <=> AMP + Palmitoyl-CoA + Diphosphate (R01280, EC 6.2.1.3). Catalysed by long-chain-fatty-acid---CoA ligase: A4R43_01635, A4R43_07110, A4R43_10925, A4R43_15900, A4R43_16390, A4R43_30175, A4R43_32870, A4R43_35315.
Acyl-[acyl-carrier protein] + Malonyl-[acyl-carrier protein] => 3-Oxoacyl-[acyl-carrier protein]. Acyl-[acyl-carrier protein] + Malonyl-[acyl-carrier protein] <=> 3-Oxoacyl-[acyl-carrier protein] + CO2 + Acyl-carrier protein (R02768, EC 2.3.1.179). Catalysed by 3-oxoacyl-[acyl-carrier-protein] synthase II: A4R43_12645, A4R43_18085, A4R43_38625.
3-Oxoacyl-[acyl-carrier protein] <=> (3R)-3-Hydroxyacyl-[acyl-carrier protein]. (3R)-3-Hydroxyacyl-[acyl-carrier protein] + NADP+ <=> 3-Oxoacyl-[acyl-carrier protein] + NADPH + H+ (R02767, EC 1.1.1.100). Catalysed by 3-oxoacyl-[acyl-carrier protein] reductase: A4R43_05355, A4R43_07340, A4R43_07365, A4R43_08340, A4R43_09160, A4R43_28230, A4R43_30620, fabG, A4R43_32205, A4R43_34300, A4R43_39090, A4R43_41805.
trans-2,3-Dehydroacyl-[acyl-carrier protein] <=> Acyl-[acyl-carrier protein]. Acyl-[acyl-carrier protein] + NAD+ <=> trans-2,3-Dehydroacyl-[acyl-carrier protein] + NADH + H+ (R01403, EC 1.3.1.9). Catalysed by enoyl-[acyl-carrier protein] reductase I: A4R43_12615; enoyl-[acyl-carrier protein] reductase II: A4R43_00305.
trans-2,3-Dehydroacyl-[acyl-carrier protein] <=> Acyl-[acyl-carrier protein]. Acyl-[acyl-carrier protein] + NADP+ <=> trans-2,3-Dehydroacyl-[acyl-carrier protein] + NADPH + H+ (R01404, EC 1.3.1.10). Catalysed by enoyl-[acyl-carrier protein] reductase I: A4R43_12615.
Hexadecanoyl-[acp] + Malonyl-[acyl-carrier protein] => 3-Oxostearoyl-[acp]. Hexadecanoyl-[acp] + Malonyl-[acyl-carrier protein] <=> 3-Oxostearoyl-[acp] + Acyl-carrier protein + CO2 (R07762, EC 2.3.1.179). Catalysed by 3-oxoacyl-[acyl-carrier-protein] synthase II: A4R43_12645, A4R43_18085, A4R43_38625.
3-Oxostearoyl-[acp] <=> (3R)-3-Hydroxyoctadecanoyl-[acyl-carrier protein]. 3-Oxostearoyl-[acp] + NADPH + H+ <=> (3R)-3-Hydroxyoctadecanoyl-[acyl-carrier protein] + NADP+ (R07763, EC 1.1.1.100). Catalysed by 3-oxoacyl-[acyl-carrier protein] reductase: A4R43_05355, A4R43_07340, A4R43_07365, A4R43_08340, A4R43_09160, A4R43_28230, A4R43_30620, fabG, A4R43_32205, A4R43_34300, A4R43_39090, A4R43_41805.
(2E)-Octadecenoyl-[acp] <=> Octadecanoyl-[acyl-carrier protein]. (2E)-Octadecenoyl-[acp] + NADH + H+ <=> Octadecanoyl-[acyl-carrier protein] + NAD+ (R07765, EC 1.3.1.9). Catalysed by enoyl-[acyl-carrier protein] reductase I: A4R43_12615; enoyl-[acyl-carrier protein] reductase II: A4R43_00305.
Octadecanoyl-[acyl-carrier protein] => Oleoyl-[acyl-carrier protein]. Octadecanoyl-[acyl-carrier protein] + 2 Reduced ferredoxin + Oxygen + 2 H+ <=> Oleoyl-[acyl-carrier protein] + 2 Oxidized ferredoxin + 2 H2O (R03370, EC 1.14.19.2). Catalysed by acyl-[acyl-carrier protein] desaturase: A4R43_17370.
Hexadecanoyl-[acp] => Hexadecenoyl-[acyl-carrier protein]. Hexadecanoyl-[acp] + 2 Reduced ferredoxin + Oxygen + 2 H+ <=> Hexadecenoyl-[acyl-carrier protein] + 2 Oxidized ferredoxin + 2 H2O (R08161, EC 1.14.19.2). Catalysed by acyl-[acyl-carrier protein] desaturase: A4R43_17370.
Long-chain fatty acid => Long-chain acyl-CoA. ATP + Long-chain fatty acid + CoA <=> AMP + Diphosphate + Long-chain acyl-CoA (R00390, EC 6.2.1.3). Catalysed by long-chain-fatty-acid---CoA ligase: A4R43_01635, A4R43_07110, A4R43_10925, A4R43_15900, A4R43_16390, A4R43_30175, A4R43_32870, A4R43_35315.

## Other genes on the map
A4R43_12665: acyl carrier protein [K02078]
A4R43_14765: acyl carrier protein [K02078]
A4R43_18080: acyl carrier protein [K02078]
A4R43_34130: hypothetical protein [K02078]

This pathway is Fatty acid biosynthesis - Amycolatopsis albispora.
KEGG pathway aab00061
Class: Metabolism > Lipid metabolism

## Modules complete in this genome
beta-Oxidation, acyl-CoA synthesis (M00086)
Fatty acid biosynthesis, initiation (M00082)
